Pathway: Aminobenzoate degradation - Kolteria novifilia
KEGG pathway knv00627
Organism: Kolteria novifilia (Prokaryotes > Bacteria > Planctomycetota > Kolteria)
Projected from a reference pathway through KEGG orthologs, so not all of it need apply to this organism.
Only part of this genome's gene assignments is listed here.
Class: Metabolism > Xenobiotics biodegradation and metabolism

[Reactions]
  Benzoyl phosphate => Benzoate. Benzoyl phosphate + H2O <=> Benzoate + Orthophosphate (R01421, EC 3.6.1.7). Catalysed by acylphosphatase: yccX (Pan216_01660).
  Nitrobenzene => Catechol. Nitrobenzene + Oxygen + NADH + H+ <=> Catechol + Nitrite + NAD+ (R07706, EC 1.14.12.23). Catalysed by naphthalene 1,2-dioxygenase ferredoxin component: ndoA (Pan216_50810).
